Pathway: Homologous recombination - Rhodoferax aquaticus
KEGG pathway rhg03440
Organism: Rhodoferax aquaticus (Prokaryotes > Bacteria > Betaproteobacteria > Rhodoferax)
Genes are placed on KEGG's reference pathway by orthology. The organism may not use every step.
Class: Genetic Information Processing > Replication and repair

Genes
  EXZ61_13565: single-stranded-DNA-specific exonuclease RecJ [K07462; EC 3.1.-.-]
  ssb (EXZ61_02250): single-stranded DNA-binding protein [K03111]
  recO (EXZ61_15245): DNA repair protein RecO [K03584]
  recR (EXZ61_12235): recombination protein RecR [K06187]
  recA (EXZ61_01035): recombinase RecA [K03553]
  polA (EXZ61_14535): DNA polymerase I [K02335; EC 2.7.7.7]
  ruvA (EXZ61_18275): Holliday junction branch migration protein RuvA [K03550]
  ruvB (EXZ61_18260): Holliday junction branch migration DNA helicase RuvB [K03551; EC 5.6.2.4]
  ruvC (EXZ61_05180): crossover junction endodeoxyribonuclease RuvC [K01159; EC 3.1.21.10]
  recG (EXZ61_01890): ATP-dependent DNA helicase RecG [K03655; EC 5.6.2.4]
  EXZ61_10180: DNA polymerase III subunit alpha [K02337; EC 2.7.7.7]
  EXZ61_00010: DNA polymerase III subunit beta [K02338; EC 2.7.7.7]
  EXZ61_12245: DNA polymerase III subunit gamma/tau [K02343; EC 2.7.7.7]
  EXZ61_02730: DNA polymerase III subunit delta [K02340; EC 2.7.7.7]
  EXZ61_10885: DNA polymerase III subunit delta' [K02341; EC 2.7.7.7]
  EXZ61_07825: hypothetical protein [K02342; EC 2.7.7.7]
  EXZ61_08305: DNA polymerase III subunit epsilon [K02342; EC 2.7.7.7]
  EXZ61_10310: DNA polymerase III subunit epsilon [K02342; EC 2.7.7.7]
  EXZ61_09490: DNA polymerase III subunit chi [K02339; EC 2.7.7.7]
  priA (EXZ61_19780): primosomal protein N' [K04066; EC 5.6.2.4]
  priB (EXZ61_08535): primosomal replication protein N [K02686]
